Mitochondrial fatty acid beta-oxidation in Panthera leo

Class: Lipid metabolism. Proteins placed by automatic annotation (unreviewed entries).

Member: medium-chain acyl-CoA dehydrogenase (EC 1.3.8.7). Genes: ACADM (A0A8C9D3J4)
  hexanoyl-CoA + oxidized [electron-transfer flavoprotein] + H(+) = (2E)-hexenoyl-CoA + reduced [electron-transfer flavoprotein] [RHEA:43464]
  oxidized [electron-transfer flavoprotein] + hexadecanoyl-CoA + H(+) = (2E)-hexadecenoyl-CoA + reduced [electron-transfer flavoprotein] [RHEA:43448]
  tetradecanoyl-CoA + oxidized [electron-transfer flavoprotein] + H(+) = (2E)-tetradecenoyl-CoA + reduced [electron-transfer flavoprotein] [RHEA:47316]
  dodecanoyl-CoA + oxidized [electron-transfer flavoprotein] + H(+) = (2E)-dodecenoyl-CoA + reduced [electron-transfer flavoprotein] [RHEA:47296]
  a medium-chain 2,3-saturated fatty acyl-CoA + oxidized [electron-transfer flavoprotein] + H(+) = a medium-chain (2E)-enoyl-CoA + reduced [electron-transfer flavoprotein] [RHEA:14477]
  pentanoyl-CoA + oxidized [electron-transfer flavoprotein] + H(+) = (2E)-pentenoyl-CoA + reduced [electron-transfer flavoprotein] [RHEA:43456]
  decanoyl-CoA + oxidized [electron-transfer flavoprotein] + H(+) = (2E)-decenoyl-CoA + reduced [electron-transfer flavoprotein] [RHEA:48176]
  octanoyl-CoA + oxidized [electron-transfer flavoprotein] + H(+) = (2E)-octenoyl-CoA + reduced [electron-transfer flavoprotein] [RHEA:48180]
Member: medium-chain acyl-CoA dehydrogenase (EC 1.3.8.7). Genes: ACADM (A0A8C8X3M1)
  hexanoyl-CoA + oxidized [electron-transfer flavoprotein] + H(+) = (2E)-hexenoyl-CoA + reduced [electron-transfer flavoprotein] [RHEA:43464]
  tetradecanoyl-CoA + oxidized [electron-transfer flavoprotein] + H(+) = (2E)-tetradecenoyl-CoA + reduced [electron-transfer flavoprotein] [RHEA:47316]
  oxidized [electron-transfer flavoprotein] + hexadecanoyl-CoA + H(+) = (2E)-hexadecenoyl-CoA + reduced [electron-transfer flavoprotein] [RHEA:43448]
  dodecanoyl-CoA + oxidized [electron-transfer flavoprotein] + H(+) = (2E)-dodecenoyl-CoA + reduced [electron-transfer flavoprotein] [RHEA:47296]
  a medium-chain 2,3-saturated fatty acyl-CoA + oxidized [electron-transfer flavoprotein] + H(+) = a medium-chain (2E)-enoyl-CoA + reduced [electron-transfer flavoprotein] [RHEA:14477]
  pentanoyl-CoA + oxidized [electron-transfer flavoprotein] + H(+) = (2E)-pentenoyl-CoA + reduced [electron-transfer flavoprotein] [RHEA:43456]
  decanoyl-CoA + oxidized [electron-transfer flavoprotein] + H(+) = (2E)-decenoyl-CoA + reduced [electron-transfer flavoprotein] [RHEA:48176]
  octanoyl-CoA + oxidized [electron-transfer flavoprotein] + H(+) = (2E)-octenoyl-CoA + reduced [electron-transfer flavoprotein] [RHEA:48180]
Member: long-chain-acyl-CoA dehydrogenase (EC 1.3.8.8). Genes: ACADL (A0A8C8WS84)
  hexanoyl-CoA + oxidized [electron-transfer flavoprotein] + H(+) = (2E)-hexenoyl-CoA + reduced [electron-transfer flavoprotein] [RHEA:43464]
  tetradecanoyl-CoA + oxidized [electron-transfer flavoprotein] + H(+) = (2E)-tetradecenoyl-CoA + reduced [electron-transfer flavoprotein] [RHEA:47316]
  oxidized [electron-transfer flavoprotein] + hexadecanoyl-CoA + H(+) = (2E)-hexadecenoyl-CoA + reduced [electron-transfer flavoprotein] [RHEA:43448]
  dodecanoyl-CoA + oxidized [electron-transfer flavoprotein] + H(+) = (2E)-dodecenoyl-CoA + reduced [electron-transfer flavoprotein] [RHEA:47296]
  decanoyl-CoA + oxidized [electron-transfer flavoprotein] + H(+) = (2E)-decenoyl-CoA + reduced [electron-transfer flavoprotein] [RHEA:48176]
  octanoyl-CoA + oxidized [electron-transfer flavoprotein] + H(+) = (2E)-octenoyl-CoA + reduced [electron-transfer flavoprotein] [RHEA:48180]
  a long-chain 2,3-saturated fatty acyl-CoA + oxidized [electron-transfer flavoprotein] + H(+) = a long-chain (2E)-enoyl-CoA + reduced [electron-transfer flavoprotein] [RHEA:17721]
  eicosanoyl-CoA + oxidized [electron-transfer flavoprotein] + H(+) = (2E)-eicosenoyl-CoA + reduced [electron-transfer flavoprotein] [RHEA:47236]
  oxidized [electron-transfer flavoprotein] + (9Z)-octadecenoyl-CoA + H(+) = (2E,9Z)-octadecadienoyl-CoA + reduced [electron-transfer flavoprotein] [RHEA:47300]
  octadecanoyl-CoA + oxidized [electron-transfer flavoprotein] + H(+) = (2E)-octadecenoyl-CoA + reduced [electron-transfer flavoprotein] [RHEA:47240]
  (5Z)-tetradecenoyl-CoA + oxidized [electron-transfer flavoprotein] + H(+) = (2E,5Z)-tetradecadienoyl-CoA + reduced [electron-transfer flavoprotein] [RHEA:47448]
  docosanoyl-CoA + oxidized [electron-transfer flavoprotein] + H(+) = (2E)-docosenoyl-CoA + reduced [electron-transfer flavoprotein] [RHEA:47228]
  tetracosanoyl-CoA + oxidized [electron-transfer flavoprotein] + H(+) = (2E)-tetracosenoyl-CoA + reduced [electron-transfer flavoprotein] [RHEA:47232]
